L-isoleucine biosynthesis in Algibacter luteus

Class: Amino-acid biosynthesis. Proteins placed by automatic annotation (unreviewed entries).

Sub-pathway: 2-oxobutanoate from L-threonine
Step 1 of 1: threonine ammonia-lyase (EC 4.3.1.19). Genes: ilvA (SAMN05216261_2192, A0A1M6F4H7)
  L-threonine = 2-oxobutanoate + NH4(+) [RHEA:22108]

Sub-pathway: L-isoleucine from 2-oxobutanoate
Step 1 of 4: acetolactate synthase (EC 2.2.1.6). Genes: SAMN05216261_2189 (A0A1M6F494), SAMN05216261_2190 (A0A1M6F498)
  2 pyruvate + H(+) = (2S)-2-acetolactate + CO2 [RHEA:25249]
Step 2 of 4: ketol-acid reductoisomerase (NADP(+)) (EC 1.1.1.86); ketol-acid reductoisomerase [NAD(P)(+)] (EC 1.1.1.383). Genes: ilvC (SAMN05216261_2191, A0A1M6F468)
  (2R)-2,3-dihydroxy-3-methylbutanoate + NADP(+) = (2S)-2-acetolactate + NADPH + H(+) [RHEA:22068]
  (2R,3R)-2,3-dihydroxy-3-methylpentanoate + NADP(+) = (S)-2-ethyl-2-hydroxy-3-oxobutanoate + NADPH + H(+) [RHEA:13493]
Step 3 of 4: dihydroxy-acid dehydratase (EC 4.2.1.9). Genes: ilvD (SAMN05216261_2188, A0A1M6F427)
  (2R)-2,3-dihydroxy-3-methylbutanoate = 3-methyl-2-oxobutanoate + H2O [RHEA:24809]
  (2R,3R)-2,3-dihydroxy-3-methylpentanoate = (S)-3-methyl-2-oxopentanoate + H2O [RHEA:27694]
Step 4 of 4: branched-chain-amino-acid transaminase (EC 2.6.1.42). Genes: SAMN05216261_2505 (A0A1M6FV84)
  L-isoleucine + 2-oxoglutarate = (S)-3-methyl-2-oxopentanoate + L-glutamate [RHEA:24801]
  L-valine + 2-oxoglutarate = 3-methyl-2-oxobutanoate + L-glutamate [RHEA:24813]
  L-leucine + 2-oxoglutarate = 4-methyl-2-oxopentanoate + L-glutamate [RHEA:18321]
